# Monoterpenoid biosynthesis - Raphanus sativus (radish)
KEGG pathway rsz00902
Organism: Raphanus sativus (radish) (Eukaryotes > Plants > Eudicots > Mustard family)
Genes are placed on KEGG's reference pathway by orthology. The organism may not use every step.
Class: Metabolism > Metabolism of terpenoids and polyketides

Reactions
  Geranyl diphosphate => Myrcene. Geranyl diphosphate <=> Myrcene + Diphosphate (R02009, EC 4.2.3.15). Catalysed by myrcene/ocimene synthase: 108837661, 108846403, 108846672.
  (-)-Menthone => (+)-Neomenthol. (+)-Neomenthol + NADP+ <=> (-)-Menthone + NADPH + H+ (R02548, EC 1.1.1.208). Catalysed by (+)-neomenthol dehydrogenase: 108849556, 108849570, 108862123.
  Geranyl diphosphate => (-)-alpha-Terpineol. Geranyl diphosphate + H2O <=> (-)-alpha-Terpineol + Diphosphate (R06421, EC 4.2.3.108). Catalysed by 1,8-cineole synthase: 108851939.
  (-)-alpha-Terpineol <=> 1,8-Cineole (R06422, EC 4.2.3.108). Catalysed by 1,8-cineole synthase: 108851939.
